Organism: Malus domestica
Source: MapMan bin assignment (PLAZA 5.0)

Genes assigned to this bin (2):
- MD14G1221400
- MD06G1210700

MapMan bin: RNA biosynthesis > RNA polymerase II-dependent transcription > transcription initiation > TFIIe basal transcription factor heterodimer > subunit alpha
Identifier: 15.3.3.3.1
Parent bin: RNA biosynthesis > RNA polymerase II-dependent transcription > transcription initiation > TFIIe basal transcription factor heterodimer
